Arginine biosynthesis - Candidatus Velamenicoccus archaeovorus
KEGG pathway vai00220
Organism: Candidatus Velamenicoccus archaeovorus (Prokaryotes > Bacteria > Omnitrophota > Velamenicoccus)
Derived from the reference map by orthology, which does not show that the pathway is active here.
Only part of this genome's gene assignments is listed here.
Class: Metabolism > Amino acid metabolism

## Ornithine biosynthesis, glutamate => ornithine (module M00028, complete in this genome)
1. L-Glutamate => N-Acetyl-L-glutamate. Acetyl-CoA + L-Glutamate <=> CoA + N-Acetyl-L-glutamate (R00259, EC 2.3.1.1). Catalysed by amino-acid N-acetyltransferase: BU251_04030; glutamate N-acetyltransferase / amino-acid N-acetyltransferase: BU251_05340.
2. N-Acetyl-L-glutamate => N-Acetyl-L-glutamate 5-phosphate. ATP + N-Acetyl-L-glutamate <=> ADP + N-Acetyl-L-glutamate 5-phosphate (R02649, EC 2.7.2.8). Catalysed by acetylglutamate kinase: BU251_05335.
3. N-Acetyl-L-glutamate 5-phosphate => N-Acetyl-L-glutamate 5-semialdehyde. N-Acetyl-L-glutamate 5-semialdehyde + Orthophosphate + NADP+ <=> N-Acetyl-L-glutamate 5-phosphate + NADPH + H+ (R03443, EC 1.2.1.38). Catalysed by N-acetyl-gamma-glutamyl-phosphate reductase: BU251_05345.
4. N-Acetyl-L-glutamate 5-semialdehyde => N-Acetylornithine. N-Acetylornithine + 2-Oxoglutarate <=> N-Acetyl-L-glutamate 5-semialdehyde + L-Glutamate (R02283, EC 2.6.1.11). Catalysed by acetylornithine/N-succinyldiaminopimelate aminotransferase: BU251_05330.
5. N-Acetylornithine <=> L-Ornithine. N-Acetylornithine + L-Glutamate <=> L-Ornithine + N-Acetyl-L-glutamate (R02282, EC 2.3.1.35). Catalysed by glutamate N-acetyltransferase / amino-acid N-acetyltransferase: BU251_05340.

## Arginine biosynthesis, ornithine => arginine (module M00844, complete in this genome)
1. Carbamoyl phosphate + L-Ornithine => L-Citrulline. Carbamoyl phosphate + L-Ornithine <=> Orthophosphate + L-Citrulline (R01398, EC 2.1.3.3). Catalysed by ornithine carbamoyltransferase: BU251_05325.
2. L-Citrulline + L-Aspartate => N-(L-Arginino)succinate. ATP + L-Citrulline + L-Aspartate <=> AMP + Diphosphate + N-(L-Arginino)succinate (R01954, EC 6.3.4.5). Catalysed by argininosuccinate synthase: BU251_05320.
3. N-(L-Arginino)succinate => L-Arginine + Fumarate. N-(L-Arginino)succinate <=> Fumarate + L-Arginine (R01086, EC 4.3.2.1). Catalysed by argininosuccinate lyase: BU251_05315.

## Ornithine-ammonia cycle (module M00978, partly present)
1. Ammonia => L-Glutamine. ATP + L-Glutamate + Ammonia <=> ADP + Orthophosphate + L-Glutamine (R00253, EC 6.3.1.2). Catalysed by glutamine synthetase: BU251_06845.
2. L-Glutamine => Carbamoyl phosphate. 2 ATP + L-Glutamine + HCO3- + H2O <=> 2 ADP + Orthophosphate + L-Glutamate + Carbamoyl phosphate (R00575, EC 6.3.5.5). Catalysed by carbamoyl-phosphate synthase large subunit: BU251_01710, carB (BU251_08275); carbamoyl-phosphate synthase small subunit: BU251_08280.
3. Carbamoyl phosphate => L-Citrulline. Reaction R01398 (BU251_05325), as in step 1 of module M00844.
4. L-Citrulline => N-(L-Arginino)succinate. Reaction R01954 (BU251_05320), as in step 2 of module M00844.
5. N-(L-Arginino)succinate => L-Arginine. Reaction R01086 (BU251_05315), as in step 3 of module M00844.
6. L-Arginine => CO2 + Ammonia. Reaction R13308.

## Further reactions
  L-Glutamate <=> Ammonia. L-Glutamate + NADP+ + H2O <=> 2-Oxoglutarate + Ammonia + NADPH + H+ (R00248, EC 1.4.1.4). Catalysed by glutamate dehydrogenase (NADP+): BU251_01730.
  L-Glutamine => Ammonia. L-Glutamine + H2O <=> L-Glutamate + Ammonia (R00256, EC 3.5.1.2, 6.3.5.5). Catalysed by carbamoyl-phosphate synthase large subunit: BU251_01710, carB; carbamoyl-phosphate synthase small subunit: BU251_08280; phosphoribosylformylglycinamidine synthase subunit PurQ / glutaminase: BU251_07245.
  2-Oxoglutarate => L-Glutamate. L-Aspartate + 2-Oxoglutarate <=> Oxaloacetate + L-Glutamate (R00355, EC 2.6.1.1). Catalysed by aspartate aminotransferase: BU251_03235.

## Modules complete in this genome
  Ornithine biosynthesis, glutamate => ornithine (M00028)
  Arginine biosynthesis, ornithine => arginine (M00844)
